# 902576 targets

Organism: Arabidopsis lyrata
Source: PlantRegMap
Method: promoter motif matches that lie in conserved elements or pass the FunTFBS conservation filter

Targets with a functional binding site (FunTFBS) (32):
921606 313702 938326 484493 924591 487141 471517 337380 482819 315769 479285 472617 486946 470615 931052 907442 478325 489466 489170 947222 922771 345494 488768 315447 321630
482479 313341 928821 496787 352355 923016 895852

Targets with a motif in a conserved element (249):
311738, 314063, 315285, 317350, 317356, 320067, 320539, 323036, 323999, 324076, 324948, 325028, 325400, 325480, 326229, 326713, 327627, 328285, 328915, 329817, 330382, 332511, 332982, 335156, 339044,
340841, 343571, 348000, 349957, 352535, 352538, 358769, 358770, 358968, 470083, 470088, 470154, 470746, 471042, 471045, 471255, 471341, 471620, 471623, 471743, 471794, 472057, 472106, 472619, 472638,
472815, 472817, 474056, 474353, 474651, 474779, 476013, 476156, 476516, 476557, 477001, 477073, 477193, 477442, 477490, 477504, 477757, 477851, 477932, 478742, 479138, 479524, 479809, 480015, 480240,
480585, 480622, 481182, 481647, 482124, 482227, 482602, 482603, 482670, 482740, 482981, 483125, 483602, 484164, 484214, 484824, 485157, 485437, 485692, 485754, 486058, 486087, 486239, 486262, 486305,
486640, 487065, 487116, 487629, 488138, 488158, 488653, 489009, 489037, 489063, 489787, 490272, 490619, 491154, 491794, 491945, 492514, 492583, 492969, 492999, 493799, 494260, 495600, 495988, 496205,
496844, 496882, 497270, 887485, 887783, 888198, 888801, 889287, 891006, 893637, 894929, 895931, 896178, 896190, 896262, 901621, 902101, 902199, 902462, 904884, 904901, 907284, 907392, 907402, 908621,
908622, 909457, 911507, 911676, 912583, 912687, 913238, 915037, 915760, 915761, 917601, 918720, 919251, 919374, 919381, 919569, 919570, 920172, 920173, 922300, 922911, 923241, 923242, 923604, 923932,
925897, 926277, 926472, 926473, 926945, 927009, 927965, 928343, 928388, 928392, 928594, 928658, 929066, 930344, 930994, 931131, 931833, 931920, 932962, 934258, 934641, 934948, 935117, 935391, 935474,
935477, 935778, 935782, 936169, 937350, 937613, 937985, 937990, 938367, 938850, 939073, 939225, 939520, 940009, 940980, 941232, 941274, 941313, 941687, 941857, 942017, 942771, 942850, 943423, 943535,
943680, 944429, 944745, 944949, 945090, 945347, 945399, 945600, 945695, 945826, 946674, 946863, 947909, 948708, 950078, 950201, 950332, 950808, 950924, 950989, 951209, 951412, 951508, 951803
